L-proline biosynthesis in Commensalibacter papalotli (ex Servin-Garciduenas et al. 2014)

Class: Amino-acid biosynthesis. Proteins placed by automatic annotation (unreviewed entries).

Sub-pathway: L-glutamate 5-semialdehyde from L-glutamate
Step 1 of 2: glutamate 5-kinase (EC 2.7.2.11). Genes: proB (COMX_00145, W7DV45)
  L-glutamate + ATP = L-glutamyl 5-phosphate + ADP [RHEA:14877]
Step 2 of 2: glutamate-5-semialdehyde dehydrogenase (EC 1.2.1.41). Genes: proA (COMX_08891, W7DJQ7)
  L-glutamate 5-semialdehyde + phosphate + NADP(+) = L-glutamyl 5-phosphate + NADPH + H(+) [RHEA:19541]

Sub-pathway: L-proline from L-glutamate 5-semialdehyde
Step 1 of 1: pyrroline-5-carboxylate reductase (EC 1.5.1.2). Genes: proC (COMX_08981, W7DRP7)
  L-proline + NADP(+) = (S)-1-pyrroline-5-carboxylate + NADPH + 2 H(+) [RHEA:14109]
  L-proline + NAD(+) = (S)-1-pyrroline-5-carboxylate + NADH + 2 H(+) [RHEA:14105]
